Granulicella sp. WH15
=====================

Carbohydrate-active enzymes of this genome, by CAZy family (locus or protein name [GenBank protein]).
Taxonomy ID: 2602070
Lineage: cellular organisms; Bacteria; Pseudomonadati; Acidobacteriota; Terriglobia; Terriglobales; Acidobacteriaceae; Granulicella; unclassified Granulicella
Glycoside Hydrolases (GH) in 82 proteins; GlycosylTransferases (GT) in 46 proteins; Polysaccharide Lyases (PL) in 1 proteins; Carbohydrate Esterases (CE) in 7 proteins; Carbohydrate-Binding Modules (CBM) in 10 proteins

GH1
  FTO74_02190 [QHN05292.1]
GH2+CBM32+CBM32+CBM32+CBM32+GH64
  FTO74_09830 [QHN03633.1]
GH3
  FTO74_10545 [QHN03760.1]
  FTO74_13060 [QHN04192.1]
  FTO74_05635 [QHN02909.1]
  FTO74_05640 [QHN02910.1]
  FTO74_17520 [QHN04961.1]
GH8
  FTO74_03600 [QHN02556.1]
  FTO74_18510 (BcsZ) [QHN05116.1]
  FTO74_10340 (BcsZ) [QHN05452.1]
GH10
  FTO74_17530 [QHN04963.1]
GH13
  FTO74_13595 [QHN04280.1]
  FTO74_15815 [QHN04663.1]
  FTO74_03905 [QHN02610.1]
  FTO74_13585 (TreY) [QHN04278.1]
  FTO74_03910 [QHN02611.1]
  FTO74_13600 (TreS) [QHN04281.1]
  FTO74_15935 [QHN04681.1]
  FTO74_04920 [QHN02785.1]
GH15
  FTO74_18230 [QHN05626.1]
  FTO74_13590 [QHN04279.1]
GH18
  FTO74_07730 [QHN03267.1]
GH18+CE4+GT2
  FTO74_05325 [QHN02859.1]
GH20
  FTO74_11155 [QHN03866.1]
GH23
  FTO74_03410 [QHN02524.1]
  FTO74_05235 [QHN05347.1]
GH23+CBM50+CBM50
  FTO74_17850 [QHN05615.1]
GH27
  FTO74_09785 [QHN03625.1]
GH27+CBM35+CBM35
  FTO74_09600 [QHN03597.1]
GH28
  FTO74_06175 [QHN03001.1]
  FTO74_00660 [QHN02056.1]
  FTO74_17525 [QHN04962.1]
  FTO74_15795 [QHN05572.1]
GH29
  FTO74_06170 [QHN03000.1]
  FTO74_06145 [QHN02997.1]
  FTO74_07475 [QHN03226.1]
GH31
  FTO74_00485 [QHN02025.1]
  FTO74_05645 [QHN02911.1]
GH33
  neuraminidase [QHN05370.1]
GH36
  FTO74_09605 [QHN05437.1]
GH38
  FTO74_13665 [QHN04292.1]
  FTO74_06370 [QHN03035.1]
GH39
  FTO74_13085 [QHN05506.1]
GH42
  FTO74_06130 [QHN02994.1]
  FTO74_07575 [QHN03243.1]
  FTO74_06125 [QHN02993.1]
GH43
  FTO74_06225 [QHN03011.1]
GH51
  FTO74_07810 [QHN03282.1]
  FTO74_05195 [QHN02836.1]
GH57
  FTO74_00245 [QHN01978.1]
  FTO74_17255 [QHN04915.1]
GH67
  FTO74_10535 [QHN03758.1]
GH73
  FTO74_14325 [QHN04408.1]
GH77
  FTO74_06750 (MalQ) [QHN03099.1]
GH78
  FTO74_05930 [QHN02959.1]
  FTO74_06180 [QHN03002.1]
  FTO74_05935 [QHN02960.1]
  FTO74_06140 [QHN02996.1]
GH79
  FTO74_06260 [QHN03018.1]
GH92
  FTO74_16700 [QHN04814.1]
  FTO74_18475 [QHN05110.1]
  FTO74_18470 [QHN05109.1]
GH95
  FTO74_06255 [QHN03017.1]
GH97
  FTO74_09615 [QHN03599.1]
GH104
  FTO74_07200 [QHN05389.1]
GH106
  FTO74_03655 [QHN02564.1]
GH115
  FTO74_09090 [QHN03505.1]
GH125
  FTO74_07415 [QHN03218.1]
GH137
  FTO74_06135 [QHN02995.1]
GH138
  FTO74_06235 [QHN03013.1]
GH142
  FTO74_06215 [QHN03009.1]
GH146
  FTO74_05970 [QHN02964.1]
GH148
  FTO74_14525 [QHN04445.1]
GH171
  FTO74_11200 [QHN03875.1]
GHnc
  FTO74_06220 [QHN03010.1]
  FTO74_16545 [QHN04786.1]
  FTO74_07570 [QHN03242.1]
GT1
  FTO74_15555 [QHN04618.1]
  FTO74_09670 [QHN03608.1]
  FTO74_17635 [QHN04979.1]
GT2
  FTO74_16705 [QHN05588.1]
  FTO74_13830 [QHN04321.1]
  FTO74_08365 [QHN05418.1]
  FTO74_11620 [QHN03947.1]
  FTO74_03550 (BcsA) [QHN02548.1]
  FTO74_14165 [QHN04376.1]
  FTO74_01880 [QHN02261.1]
  FTO74_18745 [QHN05159.1]
  FTO74_13860 [QHN04327.1]
GT2+GT4+GT4
  FTO74_12670 [QHN04128.1]
GT4
  FTO74_17690 [QHN04985.1]
  FTO74_00490 [QHN02026.1]
  FTO74_06805 [QHN03109.1]
  FTO74_01375 [QHN02179.1]
  FTO74_12455 [QHN04092.1]
  FTO74_01050 [QHN02123.1]
  FTO74_02185 (GlgA) [QHN02312.1]
  FTO74_16530 (BshA) [QHN04783.1]
  FTO74_01385 [QHN02181.1]
  FTO74_11930 (WcaI) [QHN04002.1]
  FTO74_03525 [QHN05314.1]
GT8
  FTO74_01365 [QHN02177.1]
GT9
  FTO74_14765 [QHN05548.1]
  FTO74_05045 [QHN02810.1]
GT19
  FTO74_13310 (LpxB) [QHN04228.1]
GT20
  FTO74_18535 [QHN05120.1]
GT21
  FTO74_00220 [QHN01974.1]
  FTO74_01610 [QHN02221.1]
GT26
  FTO74_17700 [QHN04987.1]
GT28
  FTO74_14570 (MurG) [QHN04452.1]
GT30
  FTO74_14755 [QHN05547.1]
GT35
  FTO74_02845 (GlgP) [QHN02427.1]
GT51
  FTO74_01420 [QHN02188.1]
  FTO74_15425 [QHN04594.1]
GT81
  FTO74_13610 (fragment) [QHN04283.1]
  FTO74_13605 (fragment) [QHN04282.1]
GT84+GH189
  FTO74_11640 [QHN03951.1]
GT119
  FTO74_14575 (FtsW) [QHN04453.1]
  FTO74_16720 (RodA) [QHN04817.1]
GTnc
  FTO74_01405 [QHN02185.1]
  FTO74_13845 [QHN04324.1]
PL38
  FTO74_11100 (fragment) [QHN03855.1]
CE8
  FTO74_02200 [QHN02314.1]
CE9
  FTO74_11165 (NagA) [QHN03868.1]
CE11
  FTO74_19030 [QHN05212.1]
CE14
  FTO74_13335 (Bshb1) [QHN04232.1]
CE15
  FTO74_10525 [QHN03757.1]
  FTO74_06185 [QHN03003.1]
CBM13+CBM13+CBM13+GH16
  FTO74_12055 [QHN04024.1]
CBM48+GH13
  FTO74_13580 (TreZ) [QHN04277.1]
  FTO74_10350 (GlgX) [QHN03726.1]
CBM50
  FTO74_18635 [QHN05139.1]
CBM57+CBM57+CBM57
  FTO74_17780 [QHN05001.1]
CBM108
  FTO74_13105 [QHN04197.1]
  FTO74_09515 [QHN03581.1]